Pathway: Fatty acid biosynthesis - Cedecea lapagei
KEGG pathway clap00061
Organism: Cedecea lapagei (Prokaryotes > Bacteria > Enterobacteria > Cedecea)
The steps and any description are KEGG's general ones. This genome's genes are matched to them by orthology.
Class: Metabolism > Lipid metabolism

[Fatty acid biosynthesis, elongation (module M00083, complete in this genome)]
(1) Acetyl-[acyl-carrier protein] + Malonyl-[acyl-carrier protein] => Acetoacetyl-[acp]. Acetyl-[acyl-carrier protein] + Malonyl-[acyl-carrier protein] <=> Acetoacetyl-[acp] + CO2 + Acyl-carrier protein (R04355, EC 2.3.1.179, 2.3.1.41). Catalysed by 3-oxoacyl-[acyl-carrier-protein] synthase I: fabB (NCTC11466_01262); 3-oxoacyl-[acyl-carrier-protein] synthase II: fabF (NCTC11466_02802).
(2) Acetoacetyl-[acp] <=> (3R)-3-Hydroxybutanoyl-[acyl-carrier protein]. (3R)-3-Hydroxybutanoyl-[acyl-carrier protein] + NADP+ <=> Acetoacetyl-[acp] + NADPH + H+ (R04533, EC 1.1.1.100). Catalysed by 3-oxoacyl-[acyl-carrier protein] reductase: fabG_4 (NCTC11466_02267), fabG_5 (NCTC11466_02725), fabG_6 (NCTC11466_02804), fabG_7 (NCTC11466_03226), NCTC11466_03663.
(3) (3R)-3-Hydroxybutanoyl-[acyl-carrier protein] <=> But-2-enoyl-[acyl-carrier protein]. (3R)-3-Hydroxybutanoyl-[acyl-carrier protein] <=> But-2-enoyl-[acyl-carrier protein] + H2O (R04428, EC 4.2.1.59). Catalysed by 3-hydroxyacyl-[acyl-carrier protein] dehydratase / trans-2-decenoyl-[acyl-carrier protein] isomerase: fabA (NCTC11466_02988); 3-hydroxyacyl-[acyl-carrier-protein] dehydratase: fabZ (NCTC11466_03747).
(4) But-2-enoyl-[acyl-carrier protein] <=> Butyryl-[acp]. Butyryl-[acp] + NAD+ <=> But-2-enoyl-[acyl-carrier protein] + NADH + H+ (R04429, EC 1.3.1.9). Catalysed by enoyl-[acyl-carrier protein] reductase I: fabI (NCTC11466_01882). Alternatively: Butyryl-[acp] + NADP+ <=> But-2-enoyl-[acyl-carrier protein] + NADPH + H+ (R04430, EC 1.3.1.10). Catalysed by enoyl-[acyl-carrier protein] reductase I: fabI.
(5) Butyryl-[acp] + Malonyl-[acyl-carrier protein] => 3-Oxohexanoyl-[acp]. Butyryl-[acp] + Malonyl-[acyl-carrier protein] <=> 3-Oxohexanoyl-[acp] + CO2 + Acyl-carrier protein (R04952, EC 2.3.1.179, 2.3.1.41). Catalysed by 3-oxoacyl-[acyl-carrier-protein] synthase I: fabB; 3-oxoacyl-[acyl-carrier-protein] synthase II: fabF.
(6) 3-Oxohexanoyl-[acp] <=> (3R)-3-Hydroxyhexanoyl-[acyl-carrier protein]. (3R)-3-Hydroxyhexanoyl-[acyl-carrier protein] + NADP+ <=> 3-Oxohexanoyl-[acp] + NADPH + H+ (R04953, EC 1.1.1.100). Catalysed by 3-oxoacyl-[acyl-carrier protein] reductase: fabG_4, fabG_5, fabG_6, fabG_7, NCTC11466_03663.
(7) (3R)-3-Hydroxyhexanoyl-[acyl-carrier protein] <=> trans-Hex-2-enoyl-[acp]. (3R)-3-Hydroxyhexanoyl-[acyl-carrier protein] <=> trans-Hex-2-enoyl-[acp] + H2O (R04954, EC 4.2.1.59). Catalysed by 3-hydroxyacyl-[acyl-carrier protein] dehydratase / trans-2-decenoyl-[acyl-carrier protein] isomerase: fabA; 3-hydroxyacyl-[acyl-carrier-protein] dehydratase: fabZ.
(8) trans-Hex-2-enoyl-[acp] <=> Hexanoyl-[acp]. Hexanoyl-[acp] + NAD+ <=> trans-Hex-2-enoyl-[acp] + NADH + H+ (R04955, EC 1.3.1.9). Catalysed by enoyl-[acyl-carrier protein] reductase I: fabI. Alternatively: Hexanoyl-[acp] + NADP+ <=> trans-Hex-2-enoyl-[acp] + NADPH + H+ (R04956, EC 1.3.1.10). Catalysed by enoyl-[acyl-carrier protein] reductase I: fabI.
(9) Hexanoyl-[acp] + Malonyl-[acyl-carrier protein] => 3-Oxooctanoyl-[acp]. Hexanoyl-[acp] + Malonyl-[acyl-carrier protein] <=> 3-Oxooctanoyl-[acp] + CO2 + Acyl-carrier protein (R04957, EC 2.3.1.179, 2.3.1.41). Catalysed by 3-oxoacyl-[acyl-carrier-protein] synthase I: fabB; 3-oxoacyl-[acyl-carrier-protein] synthase II: fabF.
(10) 3-Oxooctanoyl-[acp] <=> (3R)-3-Hydroxyoctanoyl-[acyl-carrier protein]. (3R)-3-Hydroxyoctanoyl-[acyl-carrier protein] + NADP+ <=> 3-Oxooctanoyl-[acp] + NADPH + H+ (R04536, EC 1.1.1.100). Catalysed by 3-oxoacyl-[acyl-carrier protein] reductase: fabG_4, fabG_5, fabG_6, fabG_7, NCTC11466_03663.
(11) (3R)-3-Hydroxyoctanoyl-[acyl-carrier protein] <=> trans-Oct-2-enoyl-[acp]. (3R)-3-Hydroxyoctanoyl-[acyl-carrier protein] <=> trans-Oct-2-enoyl-[acp] + H2O (R04537, EC 4.2.1.59). Catalysed by 3-hydroxyacyl-[acyl-carrier protein] dehydratase / trans-2-decenoyl-[acyl-carrier protein] isomerase: fabA; 3-hydroxyacyl-[acyl-carrier-protein] dehydratase: fabZ.
(12) trans-Oct-2-enoyl-[acp] <=> Octanoyl-[acp]. Octanoyl-[acp] + NAD+ <=> trans-Oct-2-enoyl-[acp] + NADH + H+ (R04958, EC 1.3.1.9). Catalysed by enoyl-[acyl-carrier protein] reductase I: fabI. Alternatively: Octanoyl-[acp] + NADP+ <=> trans-Oct-2-enoyl-[acp] + NADPH + H+ (R04959, EC 1.3.1.10). Catalysed by enoyl-[acyl-carrier protein] reductase I: fabI.
(13) Octanoyl-[acp] + Malonyl-[acyl-carrier protein] => 3-Oxodecanoyl-[acp]. Octanoyl-[acp] + Malonyl-[acyl-carrier protein] <=> 3-Oxodecanoyl-[acp] + CO2 + Acyl-carrier protein (R04960, EC 2.3.1.179, 2.3.1.41). Catalysed by 3-oxoacyl-[acyl-carrier-protein] synthase I: fabB; 3-oxoacyl-[acyl-carrier-protein] synthase II: fabF.
(14) 3-Oxodecanoyl-[acp] <=> (3R)-3-Hydroxydecanoyl-[acyl-carrier protein]. (3R)-3-Hydroxydecanoyl-[acyl-carrier protein] + NADP+ <=> 3-Oxodecanoyl-[acp] + NADPH (R04534, EC 1.1.1.100). Catalysed by 3-oxoacyl-[acyl-carrier protein] reductase: fabG_4, fabG_5, fabG_6, fabG_7, NCTC11466_03663.
(15) (3R)-3-Hydroxydecanoyl-[acyl-carrier protein] <=> trans-Dec-2-enoyl-[acp]. (3R)-3-Hydroxydecanoyl-[acyl-carrier protein] <=> trans-Dec-2-enoyl-[acp] + H2O (R04535, EC 4.2.1.59). Catalysed by 3-hydroxyacyl-[acyl-carrier protein] dehydratase / trans-2-decenoyl-[acyl-carrier protein] isomerase: fabA; 3-hydroxyacyl-[acyl-carrier-protein] dehydratase: fabZ.
(16) trans-Dec-2-enoyl-[acp] <=> Decanoyl-[acp]. Decanoyl-[acp] + NAD+ <=> trans-Dec-2-enoyl-[acp] + NADH + H+ (R04961, EC 1.3.1.9). Catalysed by enoyl-[acyl-carrier protein] reductase I: fabI. Alternatively: Decanoyl-[acp] + NADP+ <=> trans-Dec-2-enoyl-[acp] + NADPH + H+ (R04962, EC 1.3.1.10). Catalysed by enoyl-[acyl-carrier protein] reductase I: fabI.
(17) Decanoyl-[acp] + Malonyl-[acyl-carrier protein] => 3-Oxododecanoyl-[acp]. Decanoyl-[acp] + Malonyl-[acyl-carrier protein] <=> 3-Oxododecanoyl-[acp] + CO2 + Acyl-carrier protein (R04963, EC 2.3.1.179, 2.3.1.41). Catalysed by 3-oxoacyl-[acyl-carrier-protein] synthase I: fabB; 3-oxoacyl-[acyl-carrier-protein] synthase II: fabF.
(18) 3-Oxododecanoyl-[acp] <=> (3R)-3-Hydroxydodecanoyl-[acyl-carrier protein]. (3R)-3-Hydroxydodecanoyl-[acyl-carrier protein] + NADP+ <=> 3-Oxododecanoyl-[acp] + NADPH + H+ (R04964, EC 1.1.1.100). Catalysed by 3-oxoacyl-[acyl-carrier protein] reductase: fabG_4, fabG_5, fabG_6, fabG_7, NCTC11466_03663.
(19) (3R)-3-Hydroxydodecanoyl-[acyl-carrier protein] <=> trans-Dodec-2-enoyl-[acp]. (3R)-3-Hydroxydodecanoyl-[acyl-carrier protein] <=> trans-Dodec-2-enoyl-[acp] + H2O (R04965, EC 4.2.1.59). Catalysed by 3-hydroxyacyl-[acyl-carrier protein] dehydratase / trans-2-decenoyl-[acyl-carrier protein] isomerase: fabA; 3-hydroxyacyl-[acyl-carrier-protein] dehydratase: fabZ.
(20) trans-Dodec-2-enoyl-[acp] <=> Dodecanoyl-[acyl-carrier protein]. Dodecanoyl-[acyl-carrier protein] + NAD+ <=> trans-Dodec-2-enoyl-[acp] + NADH + H+ (R04724, EC 1.3.1.9). Catalysed by enoyl-[acyl-carrier protein] reductase I: fabI. Alternatively: Dodecanoyl-[acyl-carrier protein] + NADP+ <=> trans-Dodec-2-enoyl-[acp] + NADPH + H+ (R04725, EC 1.3.1.10). Catalysed by enoyl-[acyl-carrier protein] reductase I: fabI.
(21) Dodecanoyl-[acyl-carrier protein] + Malonyl-[acyl-carrier protein] => 3-Oxotetradecanoyl-[acp]. Dodecanoyl-[acyl-carrier protein] + Malonyl-[acyl-carrier protein] <=> 3-Oxotetradecanoyl-[acp] + CO2 + Acyl-carrier protein (R04726, EC 2.3.1.179, 2.3.1.41). Catalysed by 3-oxoacyl-[acyl-carrier-protein] synthase I: fabB; 3-oxoacyl-[acyl-carrier-protein] synthase II: fabF.
(22) 3-Oxotetradecanoyl-[acp] <=> (3R)-3-Hydroxytetradecanoyl-[acyl-carrier protein]. (3R)-3-Hydroxytetradecanoyl-[acyl-carrier protein] + NADP+ <=> 3-Oxotetradecanoyl-[acp] + NADPH + H+ (R04566, EC 1.1.1.100). Catalysed by 3-oxoacyl-[acyl-carrier protein] reductase: fabG_4, fabG_5, fabG_6, fabG_7, NCTC11466_03663.
(23) (3R)-3-Hydroxytetradecanoyl-[acyl-carrier protein] <=> trans-Tetradec-2-enoyl-[acp]. (3R)-3-Hydroxytetradecanoyl-[acyl-carrier protein] <=> trans-Tetradec-2-enoyl-[acp] + H2O (R04568, EC 4.2.1.59). Catalysed by 3-hydroxyacyl-[acyl-carrier protein] dehydratase / trans-2-decenoyl-[acyl-carrier protein] isomerase: fabA; 3-hydroxyacyl-[acyl-carrier-protein] dehydratase: fabZ.
(24) trans-Tetradec-2-enoyl-[acp] <=> Tetradecanoyl-[acp]. Tetradecanoyl-[acp] + NAD+ <=> trans-Tetradec-2-enoyl-[acp] + NADH + H+ (R04966, EC 1.3.1.9). Catalysed by enoyl-[acyl-carrier protein] reductase I: fabI. Alternatively: Tetradecanoyl-[acp] + NADP+ <=> trans-Tetradec-2-enoyl-[acp] + NADPH + H+ (R04967, EC 1.3.1.10). Catalysed by enoyl-[acyl-carrier protein] reductase I: fabI.
(25) Tetradecanoyl-[acp] + Malonyl-[acyl-carrier protein] => 3-Oxohexadecanoyl-[acp]. Tetradecanoyl-[acp] + Malonyl-[acyl-carrier protein] <=> 3-Oxohexadecanoyl-[acp] + CO2 + Acyl-carrier protein (R04968, EC 2.3.1.179, 2.3.1.41). Catalysed by 3-oxoacyl-[acyl-carrier-protein] synthase I: fabB; 3-oxoacyl-[acyl-carrier-protein] synthase II: fabF.
(26) 3-Oxohexadecanoyl-[acp] <=> (3R)-3-Hydroxypalmitoyl-[acyl-carrier protein]. (3R)-3-Hydroxypalmitoyl-[acyl-carrier protein] + NADP+ <=> 3-Oxohexadecanoyl-[acp] + NADPH + H+ (R04543, EC 1.1.1.100). Catalysed by 3-oxoacyl-[acyl-carrier protein] reductase: fabG_4, fabG_5, fabG_6, fabG_7, NCTC11466_03663.
(27) (3R)-3-Hydroxypalmitoyl-[acyl-carrier protein] <=> trans-Hexadec-2-enoyl-[acp]. (3R)-3-Hydroxypalmitoyl-[acyl-carrier protein] <=> trans-Hexadec-2-enoyl-[acp] + H2O (R04544, EC 4.2.1.59). Catalysed by 3-hydroxyacyl-[acyl-carrier protein] dehydratase / trans-2-decenoyl-[acyl-carrier protein] isomerase: fabA; 3-hydroxyacyl-[acyl-carrier-protein] dehydratase: fabZ.
(28) trans-Hexadec-2-enoyl-[acp] <=> Hexadecanoyl-[acp]. Hexadecanoyl-[acp] + NAD+ <=> trans-Hexadec-2-enoyl-[acp] + NADH + H+ (R04969, EC 1.3.1.9). Catalysed by enoyl-[acyl-carrier protein] reductase I: fabI. Alternatively: Hexadecanoyl-[acp] + NADP+ <=> trans-Hexadec-2-enoyl-[acp] + NADPH + H+ (R04970, EC 1.3.1.10). Catalysed by enoyl-[acyl-carrier protein] reductase I: fabI.

[Fatty acid biosynthesis, initiation (module M00082, complete in this genome)]
(1) Acetyl-CoA <=> Malonyl-CoA. ATP + Acetyl-CoA + HCO3- <=> ADP + Orthophosphate + Malonyl-CoA (R00742, EC 6.4.1.2). Catalysed by acetyl-CoA carboxylase, biotin carboxylase subunit: accC_1 (NCTC11466_00287); acetyl-CoA carboxylase carboxyl transferase subunit alpha: accA (NCTC11466_03742); acetyl-CoA carboxylase carboxyl transferase subunit beta: accD_1 (NCTC11466_01269); acetyl-CoA carboxylase biotin carboxyl carrier protein: accB (NCTC11466_00288); acetyl-CoA/propionyl-CoA/long-chain acyl-CoA carboxylase, biotin carboxylase, biotin carboxyl carrier protein: accC_2 (NCTC11466_01217).
(2) Malonyl-CoA => Malonyl-[acyl-carrier protein]. Malonyl-CoA + Acyl-carrier protein <=> CoA + Malonyl-[acyl-carrier protein] (R01626, EC 2.3.1.39). Catalysed by [acyl-carrier-protein] S-malonyltransferase: fabD_1 (NCTC11466_02805).
(3) From the substrate of step 1: Acetyl-CoA => Acetyl-[acyl-carrier protein]. Reaction R01624. No gene is listed for this step.
(4) Acetyl-[acyl-carrier protein] + Malonyl-[acyl-carrier protein] => Acetoacetyl-[acp]. Reaction R04355 (fabB, fabF), as in step 1 of module M00083.
* Alternative to steps 3-4: Acetyl-CoA + Malonyl-[acyl-carrier protein] => Acetoacetyl-[acp]. Acetyl-CoA + Malonyl-[acyl-carrier protein] <=> Acetoacetyl-[acp] + CoA + CO2 (R10707, EC 2.3.1.180). Catalysed by 3-oxoacyl-[acyl-carrier-protein] synthase III: fabH (NCTC11466_02806).

[Further reactions]
* Acyl-[acyl-carrier protein] + Malonyl-[acyl-carrier protein] => 3-Oxoacyl-[acyl-carrier protein]. Acyl-[acyl-carrier protein] + Malonyl-[acyl-carrier protein] <=> 3-Oxoacyl-[acyl-carrier protein] + CO2 + Acyl-carrier protein (R02768, EC 2.3.1.179, 2.3.1.41). Catalysed by 3-oxoacyl-[acyl-carrier-protein] synthase I: fabB; 3-oxoacyl-[acyl-carrier-protein] synthase II: fabF.
* 3-Oxoacyl-[acyl-carrier protein] <=> (3R)-3-Hydroxyacyl-[acyl-carrier protein]. (3R)-3-Hydroxyacyl-[acyl-carrier protein] + NADP+ <=> 3-Oxoacyl-[acyl-carrier protein] + NADPH + H+ (R02767, EC 1.1.1.100). Catalysed by 3-oxoacyl-[acyl-carrier protein] reductase: fabG_4, fabG_5, fabG_6, fabG_7, NCTC11466_03663.
* (3R)-3-Hydroxyacyl-[acyl-carrier protein] <=> trans-2,3-Dehydroacyl-[acyl-carrier protein]. (3R)-3-Hydroxyacyl-[acyl-carrier protein] <=> trans-2,3-Dehydroacyl-[acyl-carrier protein] + H2O (R10208, EC 4.2.1.59). Catalysed by 3-hydroxyacyl-[acyl-carrier protein] dehydratase / trans-2-decenoyl-[acyl-carrier protein] isomerase: fabA; 3-hydroxyacyl-[acyl-carrier-protein] dehydratase: fabZ.
* trans-2,3-Dehydroacyl-[acyl-carrier protein] <=> Acyl-[acyl-carrier protein]. Acyl-[acyl-carrier protein] + NAD+ <=> trans-2,3-Dehydroacyl-[acyl-carrier protein] + NADH + H+ (R01403, EC 1.3.1.9). Catalysed by enoyl-[acyl-carrier protein] reductase I: fabI.
* trans-2,3-Dehydroacyl-[acyl-carrier protein] <=> Acyl-[acyl-carrier protein]. Acyl-[acyl-carrier protein] + NADP+ <=> trans-2,3-Dehydroacyl-[acyl-carrier protein] + NADPH + H+ (R01404, EC 1.3.1.10). Catalysed by enoyl-[acyl-carrier protein] reductase I: fabI.
* Hexadecanoyl-[acp] + Malonyl-[acyl-carrier protein] => 3-Oxostearoyl-[acp]. Hexadecanoyl-[acp] + Malonyl-[acyl-carrier protein] <=> 3-Oxostearoyl-[acp] + Acyl-carrier protein + CO2 (R07762, EC 2.3.1.179, 2.3.1.41). Catalysed by 3-oxoacyl-[acyl-carrier-protein] synthase I: fabB; 3-oxoacyl-[acyl-carrier-protein] synthase II: fabF.
* 3-Oxostearoyl-[acp] <=> (3R)-3-Hydroxyoctadecanoyl-[acyl-carrier protein]. 3-Oxostearoyl-[acp] + NADPH + H+ <=> (3R)-3-Hydroxyoctadecanoyl-[acyl-carrier protein] + NADP+ (R07763, EC 1.1.1.100). Catalysed by 3-oxoacyl-[acyl-carrier protein] reductase: fabG_4, fabG_5, fabG_6, fabG_7, NCTC11466_03663.
* (3R)-3-Hydroxyoctadecanoyl-[acyl-carrier protein] <=> (2E)-Octadecenoyl-[acp]. (3R)-3-Hydroxyoctadecanoyl-[acyl-carrier protein] <=> (2E)-Octadecenoyl-[acp] + H2O (R07764, EC 2.3.1.-, 4.2.1.-). Catalysed by 3-hydroxyacyl-[acyl-carrier-protein] dehydratase: fabZ.
* (2E)-Octadecenoyl-[acp] <=> Octadecanoyl-[acyl-carrier protein]. (2E)-Octadecenoyl-[acp] + NADH + H+ <=> Octadecanoyl-[acyl-carrier protein] + NAD+ (R07765, EC 1.3.1.9). Catalysed by enoyl-[acyl-carrier protein] reductase I: fabI.
* trans-Dec-2-enoyl-[acp] <=> cis-Dec-3-enoyl-[acp] (R07639, EC 5.3.3.14). Catalysed by 3-hydroxyacyl-[acyl-carrier protein] dehydratase / trans-2-decenoyl-[acyl-carrier protein] isomerase: fabA.

[Other genes on the map]
* acpP (NCTC11466_02803): Fatty acid synthase acyl carrier protein [K02078]

[Modules complete in this genome]
* Fatty acid biosynthesis, initiation (M00082)
* Fatty acid biosynthesis, elongation (M00083)
